Starch and sucrose metabolism - Micromonospora tulbaghiae
KEGG pathway mtua00500
Organism: Micromonospora tulbaghiae (Prokaryotes > Bacteria > Actinomycetota > Micromonospora)
The steps and any description are KEGG's general ones. This genome's genes are matched to them by orthology.
Class: Metabolism > Carbohydrate metabolism

[Glycogen biosynthesis, glucose-1P => glycogen/starch (module M00854, complete in this genome)]
1. D-Glucose 1-phosphate => UDP-glucose. UTP + D-Glucose 1-phosphate <=> Diphosphate + UDP-glucose (R00289, EC 2.7.7.9). Catalysed by UTP--glucose-1-phosphate uridylyltransferase: CSH63_20955.
2. UDP-glucose => Amylose. UDP-glucose + Amylose <=> UDP + Amylose (R00292, EC 2.4.1.11). Catalysed by glycogen synthase: CSH63_03680, CSH63_10830, CSH63_11620, CSH63_14360.
3. From the substrate of step 1: D-Glucose 1-phosphate => ADP-glucose. ATP + D-Glucose 1-phosphate <=> Diphosphate + ADP-glucose (R00948, EC 2.7.7.27). Catalysed by glucose-1-phosphate adenylyltransferase: glgC (CSH63_14220).
4. ADP-glucose => Amylose. Reaction R02421. No gene is listed for this step.
5. Amylose <=> Starch (R02110, EC 2.4.1.18). Catalysed by 1,4-alpha-glucan branching enzyme: CSH63_14270.

[Trehalose biosynthesis, D-glucose-1P => trehalose (module M00565, partly present)]
1. D-Glucose 1-phosphate => ADP-glucose. Reaction R00948 (glgC), as in step 3 of module M00854.
2. ADP-glucose => Amylose. Reaction R02421. No gene is listed for this step.
3. Amylose => Starch. Reaction R02110 (CSH63_14270), as in step 5 of module M00854.
4. Starch => Maltodextrin. Starch + n H2O <=> (n+1) Maltodextrin (R11261, EC 3.2.1.68). Catalysed by isoamylase: glgX (CSH63_10825).
5. Maltodextrin <=> 1-alpha-D-[(1->4)-alpha-D-Glucosyl](n-1)-alpha-D-glucopyranoside (R01824, EC 5.4.99.15). Catalysed by (1->4)-alpha-D-glucan 1-alpha-D-glucosylmutase: treY (CSH63_10820).
6. 1-alpha-D-[(1->4)-alpha-D-Glucosyl](n-1)-alpha-D-glucopyranoside => alpha,alpha-Trehalose. 1-alpha-D-[(1->4)-alpha-D-Glucosyl](n-1)-alpha-D-glucopyranoside + H2O <=> alpha,alpha-Trehalose + Maltodextrin (R11256, EC 3.2.1.141). Catalysed by maltooligosyltrehalose trehalohydrolase: treZ (CSH63_10815).

[Further reactions]
- D-Glucose 1-phosphate <=> D-Glucose 6-phosphate (R08639, EC 5.4.2.2). Catalysed by phosphoglucomutase: CSH63_14215.
- D-Glucose => D-Glucose 6-phosphate. ATP + D-Glucose <=> ADP + D-Glucose 6-phosphate (R00299, EC 2.7.1.2). Catalysed by glucokinase: CSH63_01965, CSH63_03635, CSH63_11765, CSH63_17520, CSH63_28435.
- alpha,alpha-Trehalose => D-Glucose. alpha,alpha-Trehalose + H2O <=> 2 D-Glucose (R00010, EC 3.2.1.28). Catalysed by alpha,alpha-trehalase: CSH63_10000.
- alpha,alpha-Trehalose => D-Glucose + beta-D-Glucose 1-phosphate. alpha,alpha-Trehalose + Orthophosphate <=> D-Glucose + beta-D-Glucose 1-phosphate (R02727, EC 2.4.1.64). Catalysed by alpha,alpha-trehalose phosphorylase: CSH63_22530, CSH63_24305.
- D-Glucose 6-phosphate <=> D-Fructose 6-phosphate (R00771, EC 5.3.1.9). Catalysed by glucose-6-phosphate isomerase: CSH63_03010, CSH63_07095; glucose/mannose-6-phosphate isomerase: CSH63_19525.
- UDP-glucose + D-Glucose 6-phosphate => alpha,alpha'-Trehalose 6-phosphate. UDP-glucose + alpha-D-Glucose 6-phosphate <=> UDP + alpha,alpha'-Trehalose 6-phosphate (R02737, EC 2.4.1.15). Catalysed by trehalose 6-phosphate synthase: CSH63_01985, CSH63_33300.
- alpha,alpha'-Trehalose 6-phosphate => alpha,alpha-Trehalose. alpha,alpha'-Trehalose 6-phosphate + H2O <=> alpha,alpha-Trehalose + Orthophosphate (R02778, EC 3.1.3.12). Catalysed by trehalose 6-phosphate phosphatase: otsB (CSH63_20205).
- D-Glucose 1-phosphate + ADP-glucose => alpha-Maltose 1-phosphate. ADP-glucose + D-Glucose 1-phosphate <=> ADP + alpha-Maltose 1-phosphate (R11530, EC 2.4.1.342). Catalysed by alpha-maltose-1-phosphate synthase: CSH63_14225.
- alpha-Maltose 1-phosphate => Amylose. alpha-Maltose 1-phosphate + Amylose(n) <=> Orthophosphate + Amylose(n+2) (R09994, EC 2.4.99.16). Catalysed by starch synthase (maltosyl-transferring): CSH63_14265.
- Cellulose => Cellobiose. Cellulose + H2O <=> Cellulose + Cellobiose (R02886, EC 3.2.1.91). Catalysed by cellulose 1,4-beta-cellobiosidase: CSH63_32505.
- Cellobiose => D-Glucose. Cellobiose + H2O <=> 2 D-Glucose (R00306, EC 3.2.1.21). Catalysed by beta-glucosidase: CSH63_09395; beta-glucosidase: CSH63_01000, CSH63_03810, CSH63_09625, CSH63_15925, CSH63_28890.
- Cellulose => Cellodextrin. Cellulose + H2O <=> Cellulose + Cellodextrin (R11307, EC 3.2.1.4). Catalysed by endoglucanase: CSH63_10190, CSH63_13820, CSH63_15890, CSH63_16515, CSH63_20865, CSH63_22155.
- Cellodextrin => Cellobiose + D-Glucose. Cellodextrin + (n-2) H2O <=> (n-2) D-Glucose + Cellobiose (R02887, EC 3.2.1.21). Catalysed by beta-glucosidase: CSH63_09395; beta-glucosidase: CSH63_01000, CSH63_03810, CSH63_09625, CSH63_15925, CSH63_28890.
- Cellodextrin <=> Cellobiose (R11308, EC 3.2.1.4, 3.2.1.91). Catalysed by endoglucanase: CSH63_10190, CSH63_13820, CSH63_15890, CSH63_16515, CSH63_20865, CSH63_22155; cellulose 1,4-beta-cellobiosidase: CSH63_32505.
- Starch <=> Dextrin + Maltose (R02112, EC 3.2.1.1). Catalysed by alpha-amylase: CSH63_00820, CSH63_06655; maltose alpha-D-glucosyltransferase / alpha-amylase: CSH63_31475.
- Maltose => D-Glucose. Maltose + H2O <=> 2 D-Glucose (R00028, EC 3.2.1.20). Catalysed by alpha-glucosidase: CSH63_10120, CSH63_20635, CSH63_20660, CSH63_32610.
- Maltose <=> alpha,alpha-Trehalose (R01557, EC 5.4.99.16). Catalysed by maltose alpha-D-glucosyltransferase / alpha-amylase: CSH63_31475.
- Maltodextrin => Maltose. Maltodextrin + H2O <=> Maltose (R11262, EC 3.2.1.1). Catalysed by alpha-amylase: CSH63_00820, CSH63_06655; maltose alpha-D-glucosyltransferase / alpha-amylase: CSH63_31475.
- Sucrose => D-Glucose + D-Fructose. Sucrose + H2O <=> D-Fructose + D-Glucose (R00801, EC 3.2.1.20). Catalysed by alpha-glucosidase: CSH63_10120, CSH63_20635, CSH63_20660, CSH63_32610.
- beta-D-Glucoside => D-Glucose. beta-D-Glucoside + H2O <=> D-Glucose + ROH (R03527, EC 3.2.1.21). Catalysed by beta-glucosidase: CSH63_09395; beta-glucosidase: CSH63_01000, CSH63_03810, CSH63_09625, CSH63_15925, CSH63_28890.

[Modules complete in this genome]
- Glycogen biosynthesis, glucose-1P => glycogen/starch (M00854)
